One subsystem of EMBL GEMs Desulfovibrio hydrothermalis AM13 DSM 14728, a genome-scale metabolic model of Desulfovibrio hydrothermalis AM13 DSM 14728: 4 reactions and 1 gene.
The model file names no subsystems; reactions are grouped by the subsystem or pathway that their identifiers have in BiGG, VMH, KEGG or MetaCyc, so a group may be only a fragment of its pathway.

1. Dehydroshikimate dehydratase, EC 4.2.1.118
   3-Dehydroshikimate → H2O + 3,4-Dihydroxybenzoate  (cytosol)

2. Protocatechuate 3 4 dioxygenase, EC 1.13.11.3
   O2 + 3,4-Dihydroxybenzoate → 2 H+ + Cis,cis-Butadiene-1,2,4-tricarboxylate  (cytosol)

3. MUCCY kt, EC 5.5.1.2
   H+ + Cis,cis-Butadiene-1,2,4-tricarboxylate → 4-Carboxymuconolactone  (cytosol)

4. 3-oxoadipate enol-lactone hydrolase, EC 3.1.1.24
   H2O + 5-Oxo-4,5-dihydrofuran-2-acetate → H+ + 3-Oxoadipate  (cytosol)
   Genes: WP_015336545.1

Subsystem: Aromatic Compounds Degradation, B Ketoadipate pathway